Organism: Antarcticimicrobium sediminis. Proteins placed by automatic annotation (unreviewed entries).

Sub-pathway: acetyl-CoA from acetate
Step 1 of 2: acetate kinase (EC 2.7.2.1). Genes: ackA (E1B25_08740, A0A4R5EW58)
  acetate + ATP = acetyl phosphate + ADP [RHEA:11352]

Pathway: acetyl-CoA biosynthesis (metabolic intermediate biosynthesis) in Antarcticimicrobium sediminis.
